UDP-N-acetyl-alpha-D-glucosamine biosynthesis in Vibrio qinghaiensis

Class: Nucleotide-sugar biosynthesis. Proteins placed by automatic annotation (unreviewed entries).

Sub-pathway: UDP-N-acetyl-alpha-D-glucosamine from N-acetyl-alpha-D-glucosamine 1-phosphate
Step 1 of 1: UDP-N-acetylglucosamine diphosphorylase (EC 2.7.7.23); glucosamine-1-phosphate N-acetyltransferase (EC 2.3.1.157). Genes: glmU (CCZ37_13220, A0A223N1B3)
  N-acetyl-alpha-D-glucosamine 1-phosphate + UTP + H(+) = UDP-N-acetyl-alpha-D-glucosamine + diphosphate [RHEA:13509]
  alpha-D-glucosamine 1-phosphate + acetyl-CoA = N-acetyl-alpha-D-glucosamine 1-phosphate + CoA + H(+) [RHEA:13725]
